Peptidoglycan biosynthesis in Candidatus Francisella endociliophora

Class: Cell wall biogenesis. Proteins placed by automatic annotation (unreviewed entries).

Member: D-alanine--D-alanine ligase (EC 6.3.2.4). Genes: ddl (LO80_07005, A0A097EQB5)
  2 D-alanine + ATP = D-alanyl-D-alanine + ADP + phosphate + H(+) [RHEA:11224]
Member: UDP-N-acetylmuramate dehydrogenase (EC 1.3.1.98). Genes: murB (LO80_04285, A0A097ENW9)
  UDP-N-acetyl-alpha-D-muramate + NADP(+) = UDP-N-acetyl-3-O-(1-carboxyvinyl)-alpha-D-glucosamine + NADPH + H(+) [RHEA:12248]
Member: glutamate racemase (EC 5.1.1.3). Genes: murI (LO80_02320, A0A097EMY8)
  L-glutamate = D-glutamate [RHEA:12813]
Member: UDP-N-acetylmuramate--L-alanine ligase (EC 6.3.2.8). Genes: murC (LO80_06535, A0A097EQ07)
  UDP-N-acetyl-alpha-D-muramate + L-alanine + ATP = UDP-N-acetyl-alpha-D-muramoyl-L-alanine + ADP + phosphate + H(+) [RHEA:23372]
Member: peptidoglycan glycosyltransferase (EC 2.4.99.28). Genes: ftsW (LO80_03800, A0A097ENP2)
  [GlcNAc-(1->4)-Mur2Ac(oyl-L-Ala-gamma-D-Glu-L-Lys-D-Ala-D-Ala)](n)-di-trans,octa-cis-undecaprenyl diphosphate + beta-D-GlcNAc-(1->4)-Mur2Ac(oyl-L-Ala-gamma-D-Glu-L-Lys-D-Ala-D-Ala)-di-trans,octa-cis-undecaprenyl diphosphate = [GlcNAc-(1->4)-Mur2Ac(oyl-L-Ala-gamma-D-Glu-L-Lys-D-Ala-D-Ala)](n+1)-di-trans,octa-cis-undecaprenyl diphosphate + di-trans,octa-cis-undecaprenyl diphosphate + H(+) [RHEA:23708]
Member: UDP-N-acetylmuramoyl-tripeptide--D-alanyl-D-alanine ligase (EC 6.3.2.10). Genes: murF (LO80_03875, A0A097ENQ0)
  D-alanyl-D-alanine + UDP-N-acetyl-alpha-D-muramoyl-L-alanyl-gamma-D-glutamyl-meso-2,6-diaminopimelate + ATP = UDP-N-acetyl-alpha-D-muramoyl-L-alanyl-gamma-D-glutamyl-meso-2,6-diaminopimeloyl-D-alanyl-D-alanine + ADP + phosphate + H(+) [RHEA:28374]
Member: phospho-N-acetylmuramoyl-pentapeptide-transferase (EC 2.7.8.13). Genes: mraY (LO80_03810, A0A097ENN9)
  UDP-N-acetyl-alpha-D-muramoyl-L-alanyl-gamma-D-glutamyl-meso-2,6-diaminopimeloyl-D-alanyl-D-alanine + di-trans,octa-cis-undecaprenyl phosphate = di-trans,octa-cis-undecaprenyl diphospho-N-acetyl-alpha-D-muramoyl-L-alanyl-D-glutamyl-meso-2,6-diaminopimeloyl-D-alanyl-D-alanine + UMP [RHEA:28386]
Member: undecaprenyldiphospho-muramoylpentapeptide beta-N-acetylglucosaminyltransferase (EC 2.4.1.227). Genes: murG (LO80_02425, A0A097EN09)
  di-trans,octa-cis-undecaprenyl diphospho-N-acetyl-alpha-D-muramoyl-L-alanyl-D-glutamyl-meso-2,6-diaminopimeloyl-D-alanyl-D-alanine + UDP-N-acetyl-alpha-D-glucosamine = di-trans,octa-cis-undecaprenyl diphospho-[N-acetyl-alpha-D-glucosaminyl-(1->4)]-N-acetyl-alpha-D-muramoyl-L-alanyl-D-glutamyl-meso-2,6-diaminopimeloyl-D-alanyl-D-alanine + UDP + H(+) [RHEA:31227]
Other members. Genes: LO80_00825 (A0A097EM68), ftsI (LO80_03525, A0A097ENI4), murE (LO80_03890, A0A097ENQ6), murJ (LO80_07630, A0A097EQK4)
